Pathway: Fluorobenzoate degradation - Pluralibacter gergoviae
KEGG pathway pge00364
Organism: Pluralibacter gergoviae (Prokaryotes > Bacteria > Enterobacteria > Pluralibacter)
Derived from the reference map by orthology, which does not show that the pathway is active here.
Class: Metabolism > Xenobiotics biodegradation and metabolism

Reactions
  2-Fluorobenzoate => 2-Fluorocyclohexadiene-cis,cis-1,2-diol-1-carboxylate. 2-Fluorobenzoate + NADH + H+ + Oxygen <=> 2-Fluorocyclohexadiene-cis,cis-1,2-diol-1-carboxylate + NAD+ (R08100, EC 1.14.12.10). Catalysed by benzoate/toluate 1,2-dioxygenase subunit alpha: LG71_16195; benzoate/toluate 1,2-dioxygenase subunit beta: LG71_16200; benzoate/toluate 1,2-dioxygenase reductase component: LG71_16205.
  2-Fluorobenzoate => 6-Fluorocyclohexadiene-cis,cis-1,2-diol-1-carboxylate. 2-Fluorobenzoate + NADH + H+ + Oxygen <=> 6-Fluorocyclohexadiene-cis,cis-1,2-diol-1-carboxylate + NAD+ (R08101, EC 1.14.12.10). Catalysed by benzoate/toluate 1,2-dioxygenase subunit alpha: LG71_16195; benzoate/toluate 1,2-dioxygenase subunit beta: LG71_16200; benzoate/toluate 1,2-dioxygenase reductase component: LG71_16205.
  3-Fluorocatechol => 2-Fluoro-cis,cis-muconate. 3-Fluorocatechol + Oxygen <=> 2-Fluoro-cis,cis-muconate (R08114, EC 1.13.11.1). Catalysed by catechol 1,2-dioxygenase: LG71_16190, LG71_13750.
  5-Fluoromuconolactone => 2-Maleylacetate. 5-Fluoromuconolactone + H2O <=> 2-Maleylacetate + Hydrofluoric acid (R08120, EC 3.1.1.45). Catalysed by carboxymethylenebutenolidase: LG71_05120.
  4-Fluorocatechol => 3-Fluoro-cis,cis-muconate. 4-Fluorocatechol + Oxygen <=> 3-Fluoro-cis,cis-muconate (R08115, EC 1.13.11.1). Catalysed by catechol 1,2-dioxygenase: LG71_16190, LG71_13750.
  3-Fluoro-cis,cis-muconate <=> 4-Fluoromuconolactone (R08116, EC 5.5.1.1). Catalysed by muconate cycloisomerase: LG71_13740.
  4-Fluoromuconolactone => 2-Maleylacetate. 4-Fluoromuconolactone + H2O <=> 2-Maleylacetate + Hydrofluoric acid (R08121, EC 3.1.1.45). Catalysed by carboxymethylenebutenolidase: LG71_05120.
  3-Fluorobenzoate => 3-Fluorocyclohexadiene-cis,cis-1,2-diol-1-carboxylate. 3-Fluorobenzoate + NADH + Oxygen + H+ <=> 3-Fluorocyclohexadiene-cis,cis-1,2-diol-1-carboxylate + NAD+ (R08108, EC 1.14.12.10). Catalysed by benzoate/toluate 1,2-dioxygenase subunit alpha: LG71_16195; benzoate/toluate 1,2-dioxygenase subunit beta: LG71_16200; benzoate/toluate 1,2-dioxygenase reductase component: LG71_16205.
  3-Fluorocyclohexadiene-cis,cis-1,2-diol-1-carboxylate => 3-Fluorocatechol. 3-Fluorocyclohexadiene-cis,cis-1,2-diol-1-carboxylate + NAD+ <=> 3-Fluorocatechol + NADH + CO2 + H+ (R08111, EC 1.3.1.25). Catalysed by dihydroxycyclohexadiene carboxylate dehydrogenase: benD (LG71_16210).
  3-Fluorobenzoate => 5-Fluorocyclohexadiene-cis,cis-1,2-diol-1-carboxylate. 3-Fluorobenzoate + NADH + H+ + Oxygen <=> 5-Fluorocyclohexadiene-cis,cis-1,2-diol-1-carboxylate + NAD+ (R08109, EC 1.14.12.10). Catalysed by benzoate/toluate 1,2-dioxygenase subunit alpha: LG71_16195; benzoate/toluate 1,2-dioxygenase subunit beta: LG71_16200; benzoate/toluate 1,2-dioxygenase reductase component: LG71_16205.
  5-Fluorocyclohexadiene-cis,cis-1,2-diol-1-carboxylate => 4-Fluorocatechol. 5-Fluorocyclohexadiene-cis,cis-1,2-diol-1-carboxylate + NAD+ <=> 4-Fluorocatechol + NADH + CO2 + H+ (R08112, EC 1.3.1.25). Catalysed by dihydroxycyclohexadiene carboxylate dehydrogenase: benD.
  4-Fluorobenzoate => 4-Fluorocyclohexadiene-cis,cis-1,2-diol-1-carboxylate. 4-Fluorobenzoate + NADH + H+ + Oxygen <=> 4-Fluorocyclohexadiene-cis,cis-1,2-diol-1-carboxylate + NAD+ (R08110, EC 1.14.12.10). Catalysed by benzoate/toluate 1,2-dioxygenase subunit alpha: LG71_16195; benzoate/toluate 1,2-dioxygenase subunit beta: LG71_16200; benzoate/toluate 1,2-dioxygenase reductase component: LG71_16205.
  4-Fluorocyclohexadiene-cis,cis-1,2-diol-1-carboxylate => 4-Fluorocatechol. 4-Fluorocyclohexadiene-cis,cis-1,2-diol-1-carboxylate + NAD+ <=> 4-Fluorocatechol + NADH + CO2 + H+ (R08113, EC 1.3.1.25). Catalysed by dihydroxycyclohexadiene carboxylate dehydrogenase: benD.
